Pfreii (Penicillium-GEMs): Propanoate metabolism
Organism: Penicillium freii
3 reactions and 2 genes.
The model file names no subsystems; reactions are grouped by the subsystem or pathway that their identifiers have in BiGG, VMH, KEGG or MetaCyc, so a group may be only a fragment of its pathway.

1. no name _4.1.99.4-RXN
   H2O + 1-aminocyclopropane-1-carboxylate -> ammonium (AMMONIUM_CCO-CYTOSOL) + 2-oxobutanoate
   Genes: KUM56713.1

2. no name ENZRXN-19955
   H+ (PROTON_CCO-CYTOSOL) + (S)-methylmalonyl-CoA <-> CO2 + propanoyl-CoA
   Genes: KUM60054.1

3. no name METHGLYSYN-ENZRXN
   glycerone phosphate -> phosphate (Pi_CCO-CYTOSOL) + methylglyoxal

Genes: KUM56713.1, KUM60054.1